Organism: Caulobacter vibrioides CB15, genome GCF_000006905.1 (Alphaproteobacteria); 5 of 8 orthologous groups of one pathway present.

- PlsC, 1-acyl-sn-glycerol-3-phosphate acyltransferase (COG0204; EC 2.3.1.51): CC_RS09670 (WP_010919722.1, 272 aa), CC_RS09895 (WP_010919766.1, 196 aa), CC_RS11580 (WP_010920080.1, 236 aa)
- CdsA, CDP-diglyceride synthetase (COG0575; EC 2.7.7.41): CC_RS09990 (WP_012640364.1, 281 aa)
- Cls, Phosphatidylserine/phosphatidylglycerophosphate/cardiolipin synthase (COG1502; EC 2.7.8.8): CC_RS02715 (WP_010918410.1, 505 aa)
- PgsA, Phosphatidylglycerophosphate synthase (COG0558; EC 2.7.8.5): CC_RS06090 (WP_010919043.1, 375 aa), CC_RS15190 (WP_010920746.1, 205 aa)
- PgpB, Membrane-associated phospholipid phosphatase (COG0671; EC 3.1.3.27): CC_RS01850 (WP_010918247.1, 258 aa), CC_RS15755 (WP_024265896.1, 239 aa)
Not found in this genome: PlsB (COG2937), Psd (COG0688), PgpA (COG1267)

Pathway or system: Phospholipid biosynthesis.
